One subsystem of EMBL GEMs Lactobacillus malefermentans DSM 5705 KCTC 3548, a genome-scale metabolic model of Lactobacillus malefermentans DSM 5705 KCTC 3548: 11 reactions and 7 genes.
The model file names no subsystems; reactions are grouped by the subsystem or pathway that their identifiers have in BiGG, VMH, KEGG or MetaCyc, so a group may be only a fragment of its pathway.

1. Dihydrofolate reductase
   7,8-Dihydrofolate + NADP+ <-> NADPH + Folate  (cytosol)
   Genes: WP_010619785.1

2. Formate-tetrahydrofolate ligase, EC 6.3.4.3
   ATP + Formate + 5,6,7,8-Tetrahydrofolate -> 10-Formyltetrahydrofolate + ADP + Phosphate  (cytosol)
   Genes: WP_010619829.1 or WP_010619909.1

3. Methenyltetrahydrofolate cyclohydrolase, EC 3.5.4.9
   H2O + 5,10-Methenyltetrahydrofolate <-> 10-Formyltetrahydrofolate + H+  (cytosol)
   Genes: WP_010619829.1 or WP_010619909.1

4. Glycolaldehyde dehydrogenase, EC 1.2.1.21
   Glycolaldehyde + H2O + NAD+ -> Glycolate + 2 H+ + NADH  (cytosol)
   Genes: WP_010620191.1

5. Methylenetetrahydrofolate dehydrogenase (NADP), EC 1.5.1.5
   5,10-Methylenetetrahydrofolate + NADP+ <-> 5,10-Methenyltetrahydrofolate + NADPH  (cytosol)
   Genes: WP_010619909.1

6. Tetrahydrofolate aminomethyltransferase, EC 2.1.2.10
   H2O + 5,10-Methenyltetrahydrofolate -> 5-Formyltetrahydrofolate + H+  (cytosol)
   Genes: WP_010620641.1

7. Aminomethyltransferase, EC 2.1.2.10
   5-Formyltetrahydrofolate + H+ -> H2O + 5,10-Methenyltetrahydrofolate  (cytosol)
   Genes: WP_010619930.1

8. Methylenetetrahydrofolate dehydrogenase  NAD, EC 1.5.1.15
   5,10-Methylenetetrahydrofolate + NAD+ -> 5,10-Methenyltetrahydrofolate + NADH  (cytosol)
   Genes: WP_010619909.1

9. 5,10-methylenetetrahydrofolate reductase (NADH), EC 1.5.1.20
   2 H+ + 5,10-Methylenetetrahydrofolate + NADH -> 5-Methyltetrahydrofolate + NAD+  (cytosol)
   Genes: WP_010619097.1

10. 5,10-methylenetetrahydrofolate reductase (NADH), EC 1.5.1.20
   H+ + 5,10-Methylenetetrahydrofolate + NADH -> 5-Methyltetrahydrofolate + NAD+  (cytosol)
   Genes: WP_010619097.1

11. 5 10 methylenetetrahydrofolatereductase  NADPH, EC 1.5.1.20
   2 H+ + 5,10-Methylenetetrahydrofolate + NADPH -> 5-Methyltetrahydrofolate + NADP+  (cytosol)
   Genes: WP_010619097.1

Genes: WP_010619785.1, WP_010619930.1, WP_010619829.1, WP_010619909.1, WP_010620191.1, WP_010619097.1, WP_010620641.1

Subsystem: Folate Metabolism